Lysine degradation - Seriola dumerili (greater amberjack)
KEGG pathway sdu00310
Organism: Seriola dumerili (greater amberjack) (Eukaryotes > Animals > Fishes > other Teleostei)
Genes are placed on KEGG's reference pathway by orthology. The organism may not use every step.
Class: Metabolism > Amino acid metabolism

Lysine degradation, lysine => saccharopine => acetoacetyl-CoA (module M00032, complete in this genome):
1) L-Lysine => N6-(L-1,3-Dicarboxypropyl)-L-lysine. N6-(L-1,3-Dicarboxypropyl)-L-lysine + NADP+ + H2O <=> L-Lysine + 2-Oxoglutarate + NADPH + H+ (R00716, EC 1.5.1.8). Catalysed by alpha-aminoadipic semialdehyde synthase: aass (111235992).
2) N6-(L-1,3-Dicarboxypropyl)-L-lysine <=> L-2-Aminoadipate 6-semialdehyde. N6-(L-1,3-Dicarboxypropyl)-L-lysine + NAD+ + H2O <=> L-Glutamate + L-2-Aminoadipate 6-semialdehyde + NADH + H+ (R02313, EC 1.5.1.9). Catalysed by alpha-aminoadipic semialdehyde synthase: aass.
3) L-2-Aminoadipate 6-semialdehyde => L-2-Aminoadipate. L-2-Aminoadipate 6-semialdehyde + NAD+ + H2O <=> L-2-Aminoadipate + NADH + H+ (R03102, EC 1.2.1.31). Catalysed by aldehyde dehydrogenase family 7 member A1: aldh7a1 (111217230). Alternatively: L-2-Aminoadipate 6-semialdehyde + NADP+ + H2O <=> L-2-Aminoadipate + NADPH + H+ (R03103, EC 1.2.1.31). Catalysed by aldehyde dehydrogenase family 7 member A1: aldh7a1.
4) L-2-Aminoadipate <=> 2-Oxoadipate. L-2-Aminoadipate + 2-Oxoglutarate <=> 2-Oxoadipate + L-Glutamate (R01939, EC 2.6.1.39). Catalysed by kynurenine/2-aminoadipate aminotransferase: aadat (111235631).
5) 2-Oxoadipate + Enzyme N6-(lipoyl)lysine => [Dihydrolipoyllysine-residue succinyltransferase] S-glutaryldihydrolipoyllysine. 2-Oxoadipate + Enzyme N6-(lipoyl)lysine <=> [Dihydrolipoyllysine-residue succinyltransferase] S-glutaryldihydrolipoyllysine + CO2 (R01940, EC 1.2.4.-). Catalysed by 2-oxoadipate dehydrogenase E1 component: dhtkd1 (111229832). Alternatively: 2-Oxoadipate + Thiamin diphosphate <=> 4-Carboxy-1-hydroxybutyryl-ThPP + CO2 (R13166, EC 1.2.4.-). Catalysed by 2-oxoadipate dehydrogenase E1 component: dhtkd1. Then: 4-Carboxy-1-hydroxybutyryl-ThPP + Enzyme N6-(lipoyl)lysine <=> [Dihydrolipoyllysine-residue succinyltransferase] S-glutaryldihydrolipoyllysine + Thiamin diphosphate (R13167, EC 1.2.4.-). Catalysed by 2-oxoadipate dehydrogenase E1 component: dhtkd1.
6) [Dihydrolipoyllysine-residue succinyltransferase] S-glutaryldihydrolipoyllysine => Glutaryl-CoA. Glutaryl-CoA + Enzyme N6-(dihydrolipoyl)lysine <=> CoA + [Dihydrolipoyllysine-residue succinyltransferase] S-glutaryldihydrolipoyllysine (R02571, EC 2.3.1.61). Catalysed by 2-oxoglutarate dehydrogenase E2 component (dihydrolipoamide succinyltransferase): dlst (111226192), dlst (111239421).
* Alternative to steps 5-6: 2-Oxoadipate => Glutaryl-CoA. 2-Oxoadipate + CoA + NAD+ <=> Glutaryl-CoA + CO2 + NADH + H+ (R01933, EC 1.2.1.-). Catalysed by dihydrolipoyl dehydrogenase: dldh (111236031); 2-oxoglutarate dehydrogenase E2 component (dihydrolipoamide succinyltransferase): dlst; 2-oxoadipate dehydrogenase E1 component: dhtkd1.
7) New starting compound: Enzyme N6-(dihydrolipoyl)lysine => Enzyme N6-(lipoyl)lysine. Enzyme N6-(dihydrolipoyl)lysine + NAD+ <=> Enzyme N6-(lipoyl)lysine + NADH + H+ (R07618, EC 1.8.1.4). Catalysed by dihydrolipoyl dehydrogenase: dldh.
8) From the product of step 6: Glutaryl-CoA => Crotonoyl-CoA. Glutaryl-CoA + Electron-transferring flavoprotein <=> Crotonoyl-CoA + Reduced electron-transferring flavoprotein + CO2 (R02488, EC 1.3.8.6). Catalysed by glutaryl-CoA dehydrogenase: gcdh (111223692), gcdha (111229293).
9) Crotonoyl-CoA => (S)-3-Hydroxybutanoyl-CoA. (S)-3-Hydroxybutanoyl-CoA <=> Crotonoyl-CoA + H2O (R03026, EC 4.2.1.17). Catalysed by enoyl-CoA hydratase: echs1 (111235312); enoyl-CoA hydratase / 3-hydroxyacyl-CoA dehydrogenase / 3,2-trans-enoyl-CoA isomerase: ehhadh (111218377); enoyl-CoA hydratase / long-chain 3-hydroxyacyl-CoA dehydrogenase: hadhab (111225708).
10) (S)-3-Hydroxybutanoyl-CoA <=> Acetoacetyl-CoA. (S)-3-Hydroxybutanoyl-CoA + NAD+ <=> Acetoacetyl-CoA + NADH + H+ (R01975, EC 1.1.1.35). Catalysed by 3-hydroxyacyl-CoA dehydrogenase: hadh (111236647); enoyl-CoA hydratase / 3-hydroxyacyl-CoA dehydrogenase / 3,2-trans-enoyl-CoA isomerase: ehhadh.

Further reactions:
* Acetoacetyl-CoA => Acetyl-CoA. 2 Acetyl-CoA <=> CoA + Acetoacetyl-CoA (R00238, EC 2.3.1.9). Catalysed by acetyl-CoA C-acetyltransferase: acat1 (111222223), acat2 (111216395).
* L-Pipecolate => (S)-2,3,4,5-Tetrahydropyridine-2-carboxylate. L-Pipecolate + Oxygen <=> (S)-2,3,4,5-Tetrahydropyridine-2-carboxylate + Hydrogen peroxide (R02204, EC 1.5.3.7). Catalysed by sarcosine oxidase / L-pipecolate oxidase: pipox (111234785).
* Protein lysine => Procollagen 5-hydroxy-L-lysine. Protein lysine + 2-Oxoglutarate + Oxygen <=> Procollagen 5-hydroxy-L-lysine + Succinate + CO2 (R03376, EC 1.14.11.4). Catalysed by procollagen-lysine,2-oxoglutarate 5-dioxygenase 1: plod1a (111233777); procollagen-lysine,2-oxoglutarate 5-dioxygenase 2: plod2 (111237911); lysyl hydroxylase/galactosyltransferase/glucosyltransferase: plod3 (111239991).
* Procollagen 5-hydroxy-L-lysine => 5-(D-Galactosyloxy)-L-lysine-procollagen. UDP-alpha-D-galactose + Procollagen 5-hydroxy-L-lysine <=> UDP + 5-(D-Galactosyloxy)-L-lysine-procollagen (R03380, EC 2.4.1.50). Catalysed by collagen beta-1,O-galactosyltransferase: cercam (111238760), 111229034, 111229282, colgalt2b (111232220), colgalt1a (111227055); lysyl hydroxylase/galactosyltransferase/glucosyltransferase: plod3.
* L-Hydroxylysine => 5-Phosphooxy-L-lysine. GTP + L-Hydroxylysine <=> GDP + 5-Phosphooxy-L-lysine (R03378, EC 2.7.1.81). Catalysed by hydroxylysine kinase: 111221693, hykk.2 (111221554).
* 5-Phosphooxy-L-lysine => L-2-Aminoadipate 6-semialdehyde. 5-Phosphooxy-L-lysine + H2O <=> L-2-Aminoadipate 6-semialdehyde + Ammonia + Orthophosphate (R10270, EC 4.2.3.134). Catalysed by 5-phosphonooxy-L-lysine phospho-lyase: phykpl (111226427).
* Protein lysine => Protein N6-methyl-L-lysine. Protein lysine + S-Adenosyl-L-methionine <=> Protein N6-methyl-L-lysine + S-Adenosyl-L-homocysteine (R03875, EC 2.1.1.354, 2.1.1.355, 2.1.1.356, 2.1.1.357, 2.1.1.359, 2.1.1.360, 2.1.1.361, 2.1.1.364, 2.1.1.367, 2.1.1.370, 2.1.1.371, 2.1.1.60). Catalysed by [histone H3]-lysine9 N-methyltransferase (ecotropic virus integration site 1 protein): mecom (111224094); [histone H3]-lysine4 N-trimethyltransferase ASH1L: ash1l (111223036), ash1l (111230135); [histone H3]-lysine4 N-trimethyltransferase MLL1: kmt2a (111228034); [histone H3]-lysine4 N-trimethyltransferase MLL2: kmt2d (111219023); [histone H3]-lysine4 N-trimethyltransferase MLL3: 111236883, kmt2cb (111238975); [histone H3]-lysine4 N-trimethyltransferase MLL5: kmt2e (111224728); [histone H3]-lysine9 N-trimethyltransferase SUV39H: suv39h1b (111219081); [histone H3]-lysine9 N-trimethyltransferase EHMT: ehmt1a (111227770), ehmt1b (111221113), ehmt2 (111223051); [histone H3]-lysine4 N-trimethyltransferase SETD1: setd1a (111217531), setd1ba (111234229); [histone H3]-lysine36 N-trimethyltransferase: setd2 (111236791); [histone H3]-lysine36 N-dimethyltransferase NSD2: nsd2 (111225656); [histone H3]-lysine4 N-dimethyltransferase / [histone H3]-lysine27 N-dimethyltransferase: nsd3 (111237743); [histone H3]-lysine4/36 N-trimethyltransferase SMYD: smyd3 (111221090), smyd2b (111237223), smyd1b (111230844), smyd1a (111221213), smyd2a (111221910); [histone H3]-lysine79 N-trimethyltransferase: dot1l (111232114); [histone H4]-lysine20 N-methyltransferase SETD8: kmt5aa (111217857), kmt5ab (111230938); [histone H3]-lysine27 N-trimethyltransferase EZH2: ezh2 (111238320); [histone H3]-lysine4 N-methyltransferase: setd7 (111230382); [histone H3]-lysine9 N-trimethyltransferase PRDM2: prdm2a (111219130), prdm2b (111223982); [histone H3]-lysine36 N-dimethyltransferase SETMAR: setmar (111221954); [histone H3]-lysine4 N-trimethyltransferase MLL4: kmt2ba (111223127), kmt2bb (111234049); [histone H3]-lysine36 N-dimethyltransferase NSD1: nsd1b (111234523), nsd1a (111226751); [histone H3]-lysine27 N-trimethyltransferase EZH1: ezh1 (111217595); [histone H3]-lysine9 N-trimethyltransferase SETDB2: setdb2 (111235520); calmodulin-lysine N-methyltransferase: camkmt (111235243); [histone H4]-lysine20 N-methyltransferase PRDM6: prdm6 (111239241); [histone H3]-lysine4 N-trimethyltransferase PRDM7/9: 111219884; [histone H3]-lysine9 N-methyltransferase: prdm16 (111219051).
* Protein N6-methyl-L-lysine => Protein N6,N6-dimethyl-L-lysine. S-Adenosyl-L-methionine + Protein N6-methyl-L-lysine <=> S-Adenosyl-L-homocysteine + Protein N6,N6-dimethyl-L-lysine (R04866, EC 2.1.1.354, 2.1.1.355, 2.1.1.356, 2.1.1.357, 2.1.1.359, 2.1.1.360, 2.1.1.362, 2.1.1.370, 2.1.1.371, 2.1.1.60). Catalysed by [histone H3]-lysine4 N-trimethyltransferase ASH1L: ash1l; [histone H3]-lysine4 N-trimethyltransferase MLL1: kmt2a; [histone H3]-lysine4 N-trimethyltransferase MLL2: kmt2d; [histone H3]-lysine4 N-trimethyltransferase MLL3: 111236883, kmt2cb; [histone H3]-lysine4 N-trimethyltransferase MLL5: kmt2e; [histone H3]-lysine9 N-trimethyltransferase SUV39H: suv39h1b; [histone H3]-lysine9 N-trimethyltransferase EHMT: ehmt1a, ehmt1b, ehmt2; [histone H3]-lysine4 N-trimethyltransferase SETD1: setd1a, setd1ba; [histone H3]-lysine36 N-trimethyltransferase: setd2; [histone H3]-lysine36 N-dimethyltransferase NSD2: nsd2; [histone H3]-lysine4 N-dimethyltransferase / [histone H3]-lysine27 N-dimethyltransferase: nsd3; [histone H3]-lysine4/36 N-trimethyltransferase SMYD: smyd3, smyd2b, smyd1b, smyd1a, smyd2a; [histone H3]-lysine79 N-trimethyltransferase: dot1l; [histone H4]-N-methyl-L-lysine20 N-methyltransferase: kmt5c (111217719), kmt5b (111224033); [histone H3]-lysine27 N-trimethyltransferase EZH2: ezh2; [histone H3]-lysine9 N-trimethyltransferase PRDM2: prdm2a, prdm2b; [histone H3]-lysine36 N-dimethyltransferase SETMAR: setmar; [histone H3]-lysine4 N-trimethyltransferase MLL4: kmt2ba, kmt2bb; [histone H3]-lysine36 N-dimethyltransferase NSD1: nsd1b, nsd1a; [histone H3]-lysine27 N-trimethyltransferase EZH1: ezh1; [histone H3]-lysine9 N-trimethyltransferase SETDB2: setdb2; calmodulin-lysine N-methyltransferase: camkmt; [histone H3]-lysine4 N-trimethyltransferase PRDM7/9: 111219884.
* Protein N6,N6-dimethyl-L-lysine => Protein N6,N6,N6-trimethyl-L-lysine. S-Adenosyl-L-methionine + Protein N6,N6-dimethyl-L-lysine <=> S-Adenosyl-L-homocysteine + Protein N6,N6,N6-trimethyl-L-lysine (R04867, EC 2.1.1.354, 2.1.1.355, 2.1.1.356, 2.1.1.359, 2.1.1.360, 2.1.1.366, 2.1.1.60). Catalysed by [histone H3]-lysine4 N-trimethyltransferase ASH1L: ash1l; [histone H3]-lysine4 N-trimethyltransferase MLL1: kmt2a; [histone H3]-lysine4 N-trimethyltransferase MLL2: kmt2d; [histone H3]-lysine4 N-trimethyltransferase MLL3: 111236883, kmt2cb; [histone H3]-lysine4 N-trimethyltransferase MLL5: kmt2e; [histone H3]-lysine9 N-trimethyltransferase SUV39H: suv39h1b; [histone H3]-lysine9 N-trimethyltransferase EHMT: ehmt1a, ehmt1b, ehmt2; [histone H3]-N6,N6-dimethyl-lysine9 N-methyltransferase: setdb1b (111230127); [histone H3]-lysine4 N-trimethyltransferase SETD1: setd1a, setd1ba; [histone H3]-lysine36 N-trimethyltransferase: setd2; [histone H3]-lysine36 N-dimethyltransferase NSD2: nsd2; [histone H3]-lysine4 N-dimethyltransferase / [histone H3]-lysine27 N-dimethyltransferase: nsd3; [histone H3]-lysine4/36 N-trimethyltransferase SMYD: smyd3, smyd2b, smyd1b, smyd1a, smyd2a; [histone H3]-lysine79 N-trimethyltransferase: dot1l; [histone H3]-lysine27 N-trimethyltransferase EZH2: ezh2; [histone H3]-lysine9 N-trimethyltransferase PRDM2: prdm2a, prdm2b; [histone H3]-lysine4 N-trimethyltransferase MLL4: kmt2ba, kmt2bb; [histone H3]-lysine36 N-dimethyltransferase NSD1: nsd1b, nsd1a; [histone H3]-lysine27 N-trimethyltransferase EZH1: ezh1; [histone H3]-lysine9 N-trimethyltransferase SETDB2: setdb2; calmodulin-lysine N-methyltransferase: camkmt; [histone H3]-lysine4 N-trimethyltransferase PRDM7/9: 111219884.
* N6,N6,N6-Trimethyl-L-lysine => (3S)-3-Hydroxy-N6,N6,N6-trimethyl-L-lysine. N6,N6,N6-Trimethyl-L-lysine + 2-Oxoglutarate + Oxygen <=> (3S)-3-Hydroxy-N6,N6,N6-trimethyl-L-lysine + Succinate + CO2 (R03451, EC 1.14.11.8). Catalysed by trimethyllysine dioxygenase: tmlhe (111222374).
* 4-Trimethylammoniobutanal => 4-Trimethylammoniobutanoate. 4-Trimethylammoniobutanal + NAD+ + H2O <=> 4-Trimethylammoniobutanoate + NADH + H+ (R03283, EC 1.2.1.3, 1.2.1.47). Catalysed by aldehyde dehydrogenase (NAD+): aldh3a2b (111217232), aldh16a1 (111223768), aldh2 (111225913), 111226283, 111226286; aldehyde dehydrogenase family 9 member A1: aldh9a1b (111228945), 111231960; aldehyde dehydrogenase family 7 member A1: aldh7a1.
* 4-Trimethylammoniobutanoate => Carnitine. 4-Trimethylammoniobutanoate + 2-Oxoglutarate + Oxygen <=> Carnitine + Succinate + CO2 (R02397, EC 1.14.11.1). Catalysed by gamma-butyrobetaine dioxygenase: bbox1 (111223802).

Compounds on the reference map, across all species:
Acetyl-CoA; 2-Oxoglutarate; Glycine; Succinate; L-Lysine; Thiamin diphosphate; Butanoyl-CoA; Acetoacetate; 2-Oxoadipate; Acetoacetyl-CoA; L-Pipecolate; 5-Aminopentanoate; N6-(L-1,3-Dicarboxypropyl)-L-lysine; (S)-2,3,4,5-Tetrahydropyridine-2-carboxylate; Carnitine; Glutarate; Glutaryl-CoA; D-Lysine; Crotonoyl-CoA; L-2-Aminoadipate; 5-Aminopentanamide; (R)-2-Hydroxyglutarate; (3S)-3,6-Diaminohexanoate; (S)-3-Hydroxybutanoyl-CoA; 4-Trimethylammoniobutanal; 4-Trimethylammoniobutanoate; (3S,5S)-3,5-Diaminohexanoate; Procollagen 5-hydroxy-L-lysine; (3S)-3-Hydroxy-N6,N6,N6-trimethyl-L-lysine; Cadaverine; Protein lysine; N6-Acetyl-L-lysine; 5-Acetamidopentanoate; (S)-2-Hydroxyglutarate; 6-Amino-2-oxohexanoate; 5-Oxopentanoate; 5-Phosphooxy-L-lysine; (S)-5-Amino-3-oxohexanoic acid; N6,N6,N6-Trimethyl-L-lysine; D-Lysopine; L-2-Aminoadipate 6-semialdehyde; Delta1-Piperideine-2-carboxylate; 5-(D-Galactosyloxy)-L-lysine-procollagen; (2R,5S)-2,5-Diaminohexanoate; L-3-Aminobutyryl-CoA; Protein N6-methyl-L-lysine; Protein N6,N6-dimethyl-L-lysine; Protein N6,N6,N6-trimethyl-L-lysine; 6-Acetamido-2-oxohexanoate; 2-Amino-5-oxohexanoate; [Dihydrolipoyllysine-residue succinyltransferase] S-glutaryldihydrolipoyllysine; 5-Aminopentanal; Enzyme N6-(lipoyl)lysine; Enzyme N6-(dihydrolipoyl)lysine; L-Hydroxylysine; 4-Carboxy-1-hydroxybutyryl-ThPP

Modules complete in this genome:
* Lysine degradation, lysine => saccharopine => acetoacetyl-CoA (M00032)

Related pathways:
* Citrate cycle (TCA cycle); Biotin metabolism
